Organism: Homo sapiens
Evidence: text mining, prediction, high-throughput screens or automatic expansion of pathway diagrams; not curated as such by hand

Text-mined or predicted regulation:
AR (Androgen receptor) regulates transcription of [this gene product] [HTRIdb, PAZAR, DoRothEA confidence D; PMID 20610535]
CEBPG (CCAAT/enhancer-binding protein gamma) induces transcription of [this gene product] [ExTRI; PMID 17242690]
Transcription factors without a cited paper, each regulates transcription of [this gene product]: CTCF [PAZAR, ReMap, DoRothEA confidence B]; CXXC4, HBP1, MBD1, NANOG, SMAD1, ZC3H8 [ReMap, DoRothEA confidence D]; E2F1, TCF4 [ENCODE-proximal]; EGR1, ESR1, FOS, FOXA1, GATA2, GATA3, HNF4A, PRDM14, SOX2, STAT1, TFAP2C [PAZAR, DoRothEA confidence D]

Target: SMYD2
Identifier: Q9NRG4
Protein name: N-lysine methyltransferase SMYD2